Heparan sulfate biosynthesis in Regulus satrapa

Class: Glycan metabolism. Proteins placed by automatic annotation (unreviewed entries).

Member: [heparan sulfate]-glucosamine N-sulfotransferase (EC 2.8.2.8). Genes: Ndst1 (REGSAT_R12689, A0A7K4XBZ2)
  alpha-D-glucosaminyl-[heparan sulfate](n) + 3'-phosphoadenylyl sulfate = N-sulfo-alpha-D-glucosaminyl-[heparan sulfate](n) + adenosine 3',5'-bisphosphate + 2 H(+) [RHEA:21980]
Member: protein xylosyltransferase (EC 2.4.2.26). Genes: Xylt1 (REGSAT_R02833, A0A7K4XI11), Xylt2 (REGSAT_R09385, A0A7K4XKD9)
  L-seryl-[protein] + UDP-alpha-D-xylose = 3-O-(beta-D-xylosyl)-L-seryl-[protein] + UDP + H(+) [RHEA:50192]
Other members. Genes: Ndst2 (REGSAT_R07200, A0A7K4XB91), Ndst4 (REGSAT_R04646, A0A7K4XID5)
